Glycolysis in Limosilactobacillus albertensis

Class: Carbohydrate degradation. Proteins placed by automatic annotation (unreviewed entries).

Sub-pathway: D-glyceraldehyde 3-phosphate and glycerone phosphate from D-glucose
Step 2 of 4: glucose-6-phosphate isomerase (EC 5.3.1.9). Genes: pgi (H5S40_02885, A0A7W3TTK8), pgi (H5S40_11550, A0A7W3TTV9), pgi (H5S40_09310, A0A7W3Y938)
  alpha-D-glucose 6-phosphate = beta-D-fructose 6-phosphate [RHEA:11816]

Sub-pathway: D-glyceraldehyde 3-phosphate from glycerone phosphate
Step 1 of 1: triose-phosphate isomerase (EC 5.3.1.1). Genes: tpiA (H5S40_09800, A0A7W3TT86), tpiA (H5S40_11375, A0A7W3TU36), tpiA (H5S40_09470, A0A7W3Y949)
  D-glyceraldehyde 3-phosphate = dihydroxyacetone phosphate [RHEA:18585]

Sub-pathway: pyruvate from D-glyceraldehyde 3-phosphate
Step 2 of 5: phosphoglycerate kinase (EC 2.7.2.3). Genes: pgk (H5S40_11370, A0A7W3TTS0)
  (2R)-3-phosphoglycerate + ATP = (2R)-3-phospho-glyceroyl phosphate + ADP [RHEA:14801]
Step 3 of 5: phosphoglycerate mutase (2,3-diphosphoglycerate-dependent) (EC 5.4.2.11); phosphoglycerate mutase (2,3-diphosphoglycerate-independent) (EC 5.4.2.12). Genes: gpmA (H5S40_08280, A0A7W3TSL9), gpmA (H5S40_10095, A0A7W3Y998)
  (2R)-2-phosphoglycerate = (2R)-3-phosphoglycerate [RHEA:15901]
Step 4 of 5: phosphopyruvate hydratase (EC 4.2.1.11). Genes: eno (H5S40_11380, A0A7W3TTU2)
  (2R)-2-phosphoglycerate = phosphoenolpyruvate + H2O [RHEA:10164]
Step 5 of 5: pyruvate kinase (EC 2.7.1.40). Genes: pyk (H5S40_10810, A0A7W3TTK0)
  pyruvate + ATP = phosphoenolpyruvate + ADP + H(+) [RHEA:18157]
